Organism: Dioscorea dumetorum
Source: MapMan bin assignment (PLAZA 5.0)

Genes assigned to this bin (8):
DDU080G0013, DDU256G0409, DDU314G0281, DDU321G0002, DDU501G0057, DDU501G0062, DDU501G0068, DDU874G0021

MapMan bin: Protein homeostasis > ubiquitin-proteasome system > ubiquitin-fold protein conjugation > MUB conjugation > conjugation E2 protein
Identifier: 19.2.2.5.2
Parent bin: Protein homeostasis > ubiquitin-proteasome system > ubiquitin-fold protein conjugation > MUB conjugation
